FMN biosynthesis in Pseudodesulfovibrio alkaliphilus

Class: Cofactor biosynthesis. Proteins placed by automatic annotation (unreviewed entries).

Sub-pathway: FMN from riboflavin (ATP route)
Step 1 of 1: riboflavin kinase (EC 2.7.1.26); FAD synthase (EC 2.7.7.2). Genes: GKC30_09620 (A0A7K1KPR4)
  riboflavin + ATP = FMN + ADP + H(+) [RHEA:14357]
  FMN + ATP + H(+) = FAD + diphosphate [RHEA:17237]
